Gut microbiome atlas model msp_0770: Arginine and proline metabolism
Organism: unclassified Lachnoclostridium (metagenomic species pangenome msp_0770)
22 reactions.
The model file names no subsystems; reactions are grouped by the subsystem or pathway that their identifiers have in BiGG, VMH, KEGG or MetaCyc, so a group may be only a fragment of its pathway.

1. L-Arginine iminohydrolase (rxn00395), EC 3.5.3.6
   H2O + L-Arginine -> NH3 + Citrulline  (cytosol)

2. L-Arginine carboxy-lyase (rxn00405), EC 4.1.1.19
   L-Arginine + H+ -> CO2 + Agmatine  (cytosol)

3. Agmatine amidinohydrolase (rxn00858), EC 3.5.3.11
   H2O + Agmatine -> Urea + Putrescine  (cytosol)

4. putrescine:2-oxoglutarate aminotransferase (rxn00856), EC 2.6.1.29, 2.6.1.82
   2-Oxoglutarate + Putrescine <-> L-Glutamate + 4-Aminobutanal  (cytosol)

5. ATP:L-glutamate 5-phosphotransferase (rxn00179), EC 2.7.2.11
   ATP + L-Glutamate + H+ <-> ADP + L-Glutamyl 5-phosphate  (cytosol)

6. L-Glutamate-5-semialdehyde:NADP+ 5-oxidoreductase (phosphorylationg) (rxn02373), EC 1.2.1.41
   NADP + Phosphate + L-Glutamate5-semialdehyde <-> NADPH + L-Glutamyl 5-phosphate  (cytosol)

7. Acetyl-CoA:L-glutamate N-acetyltransferase (rxn00192), EC 2.3.1.1
   Acetyl-CoA + L-Glutamate -> CoA + H+ + N-Acetyl-L-glutamate  (cytosol)

8. N2-Acetyl-L-ornithine:L-glutamate N-acetyltransferase (rxn01636), EC 2.3.1.35
   L-Glutamate + N-Acetylornithine <-> Ornithine + N-Acetyl-L-glutamate  (cytosol)

9. L-Ornithine carboxy-lyase (rxn00470), EC 4.1.1.17
   Ornithine + H+ -> CO2 + Putrescine  (cytosol)

10. Carbamoyl-phosphate:L-ornithine carbamoyltransferase (rxn01019), EC 2.1.3.3
   Ornithine + Carbamoylphosphate -> Phosphate + 2 H+ + Citrulline  (cytosol)

11. ATP:N-acetyl-L-glutamate 5-phosphotransferase (rxn01917), EC 2.7.2.8
   ATP + H+ + N-Acetyl-L-glutamate <-> ADP + n-acetylglutamyl-phosphate  (cytosol)

12. N-Acetyl-L-glutamate-5-semialdehyde:NADP+ 5-oxidoreductase (rxn02465), EC 1.2.1.38
   NADP + Phosphate + 2-Acetamido-5-oxopentanoate <-> NADPH + n-acetylglutamyl-phosphate  (cytosol)

13. N2-Acetyl-L-ornithine:2-oxoglutarate aminotransferase (rxn01637), EC 2.6.1.11
   2-Oxoglutarate + N-Acetylornithine <-> L-Glutamate + 2-Acetamido-5-oxopentanoate  (cytosol)

14. 4-aminobutanal:NAD+ 1-oxidoreductase (rxn01851), EC 1.2.1.19, 1.2.1.3
   H2O + NAD + 4-Aminobutanal -> NADH + 2 H+ + GABA  (cytosol)

15. N2-Acetyl-L-ornithine amidohydrolase (rxn00469), EC 3.5.1.14, 3.5.1.16
   H2O + N-Acetylornithine -> Acetate + Ornithine  (cytosol)

16. L-Proline:NAD+ 5-oxidoreductase (rxn00929), EC 1.5.1.2
   NAD + L-Proline <-> NADH + H+ + 1-Pyrroline-5-carboxylate  (cytosol)

17. L-Proline:NADP+ 5-oxidoreductase (rxn00931), EC 1.5.1.2
   NADP + L-Proline <-> NADPH + H+ + 1-Pyrroline-5-carboxylate  (cytosol)

18. Creatinine amidohydrolase (rxn01374), EC 3.5.2.10
   H2O + Creatinine -> Creatine  (cytosol)

19. N-Methylimidazolidine-2,4-dione amidohydrolase (ATP-hydrolysing) (rxn02281), EC 3.5.2.14
   2 H2O + ATP + N-Methylhydantoin -> ADP + Phosphate + 2 H+ + N-Carbamoylsarcosine  (cytosol)

20. trans-4-Hydroxy-L-proline:NAD+ 5-oxidoreductase (rxn02356), EC 1.5.1.2, 1.5.1.12
   NAD + trans-4-Hydroxy-L-proline <-> NADH + H+ + 3-Hydroxy-L-1-pyrroline-5-carboxylate  (cytosol)

21. trans-4-Hydroxy-L-proline:NADP+ 5-oxidoreductase (rxn02358), EC 1.5.1.2, 1.5.1.12
   NADP + trans-4-Hydroxy-L-proline <-> NADPH + H+ + 3-Hydroxy-L-1-pyrroline-5-carboxylate  (cytosol)

22. carbamoyl-phosphate:N2-acetyl-L-ornithine carbamoyltransferase (rxn05012), EC 2.1.3.9
   Carbamoylphosphate + N-Acetylornithine -> Phosphate + 2 H+ + N-Acetyl-L-citrulline  (cytosol)